Organism: Letharia columbiana. Proteins placed by automatic annotation (unreviewed entries).

Sub-pathway: L-alpha-aminoadipate from 2-oxoglutarate
Step 1 of 5: homocitrate synthase (EC 2.3.3.14). Genes: HO173_004543 (A0A8H6L691)
  acetyl-CoA + 2-oxoglutarate + H2O = (2R)-homocitrate + CoA + H(+) [RHEA:12929]
Step 3 of 5: homoaconitate hydratase (EC 4.2.1.36). Genes: HO173_000106 (A0A8H6G6F4)
  (2R,3S)-homoisocitrate = cis-homoaconitate + H2O [RHEA:15485]

Sub-pathway: L-lysine from L-alpha-aminoadipate (fungal route)
Step 1 of 3: L-aminoadipate-semialdehyde dehydrogenase (EC 1.2.1.31); L-2-aminoadipate reductase (EC 1.2.1.95). Genes: HO173_010910 (A0A8H6FLM7)
  (S)-2-amino-6-oxohexanoate + NAD(+) + H2O = L-2-aminoadipate + NADH + 2 H(+) [RHEA:12308]
  (S)-2-amino-6-oxohexanoate + NADP(+) + H2O = L-2-aminoadipate + NADPH + 2 H(+) [RHEA:12304]
  (S)-2-amino-6-oxohexanoate + AMP + diphosphate + NADP(+) = L-2-aminoadipate + NADPH + ATP + H(+) [RHEA:46936]
Step 3 of 3: saccharopine dehydrogenase (NAD(+), L-lysine-forming) (EC 1.5.1.7). Genes: HO173_012815 (A0A8H6CKJ6), HO173_012778 (A0A8H6FEZ4)
  L-saccharopine + NAD(+) + H2O = L-lysine + 2-oxoglutarate + NADH + H(+) [RHEA:12440]

Pathway: L-lysine biosynthesis via AAA pathway (amino-acid biosynthesis) in Letharia columbiana.
